Pathway: Glyoxylate and dicarboxylate metabolism - Thermobifida fusca
KEGG pathway tfu00630
Organism: Thermobifida fusca (Prokaryotes > Bacteria > Actinomycetota > Thermobifida)
Projected from a reference pathway through KEGG orthologs, so not all of it need apply to this organism.
Class: Metabolism > Carbohydrate metabolism

## Glyoxylate cycle (module M00012, complete in this genome)
1. Acetyl-CoA + Oxaloacetate <=> Citrate. Citrate + CoA <=> Acetyl-CoA + H2O + Oxaloacetate (R00351, EC 2.3.3.1). Catalysed by citrate synthase: Tfu_0247.
2. Citrate <=> cis-Aconitate. Citrate <=> cis-Aconitate + H2O (R01325, EC 4.2.1.3). Catalysed by aconitate hydratase A / 2-methylisocitrate dehydratase: Tfu_1925.
3. cis-Aconitate <=> Isocitrate. Isocitrate <=> cis-Aconitate + H2O (R01900, EC 4.2.1.3). Catalysed by aconitate hydratase A / 2-methylisocitrate dehydratase: Tfu_1925.
4. Isocitrate => Glyoxylate. Isocitrate <=> Succinate + Glyoxylate (R00479, EC 4.1.3.1). Catalysed by isocitrate/methylisocitrate lyase: Tfu_1377.
5. Acetyl-CoA + Glyoxylate <=> (S)-Malate. (S)-Malate + CoA <=> Acetyl-CoA + H2O + Glyoxylate (R00472, EC 2.3.3.9). Catalysed by malate synthase: Tfu_0819.
6. (S)-Malate <=> Oxaloacetate. (S)-Malate + NAD+ <=> Oxaloacetate + NADH + H+ (R00342, EC 1.1.1.37). Catalysed by malate dehydrogenase: Tfu_0092.

## Propanoyl-CoA metabolism, propanoyl-CoA => succinyl-CoA (module M00741, complete in this genome)
1. Propanoyl-CoA => (S)-Methylmalonyl-CoA. ATP + Propanoyl-CoA + HCO3- <=> ADP + Orthophosphate + (S)-Methylmalonyl-CoA (R01859, EC 6.4.1.3). Catalysed by acetyl-CoA/propionyl-CoA/long-chain acyl-CoA carboxylase, biotin carboxylase, biotin carboxyl carrier protein: Tfu_1228, Tfu_2557; propionyl-CoA/long-chain acyl-CoA carboxylase carboxyl transferase subunit: Tfu_2555; acyl-CoA carboxylase epsilon subunit: Tfu_2556.
2. (S)-Methylmalonyl-CoA => (R)-Methylmalonyl-CoA. (R)-Methylmalonyl-CoA <=> (S)-Methylmalonyl-CoA (R02765, EC 5.1.99.1). Catalysed by methylmalonyl-CoA/ethylmalonyl-CoA epimerase: Tfu_2395.
3. (R)-Methylmalonyl-CoA <=> Succinyl-CoA (R00833, EC 5.4.99.2). Catalysed by methylmalonyl-CoA mutase: Tfu_2761, Tfu_2762.

## Further reactions
- Acetyl-CoA => Acetoacetyl-CoA. 2 Acetyl-CoA <=> CoA + Acetoacetyl-CoA (R00238, EC 2.3.1.9). Catalysed by acetyl-CoA C-acetyltransferase: Tfu_0436, Tfu_1520, Tfu_2394.
- (2S)-Ethylmalonyl-CoA <=> (2R)-Ethylmalonyl-CoA (R09979, EC 5.1.99.1). Catalysed by methylmalonyl-CoA/ethylmalonyl-CoA epimerase: Tfu_2395.
- Hydrogen peroxide => Oxygen. 2 Hydrogen peroxide <=> Oxygen + 2 H2O (R00009, EC 1.11.1.6). Catalysed by catalase: Tfu_1649.
- Glyoxylate + L-Glutamate => 2-Oxoglutarate + Glycine. Glycine + 2-Oxoglutarate <=> Glyoxylate + L-Glutamate (R00372, EC 2.6.1.-). Catalysed by 2-aminoadipate transaminase: Tfu_1641.
- Glyoxylate => Glycine. L-Alanine + Glyoxylate <=> Pyruvate + Glycine (R00369, EC 2.6.1.-). Catalysed by 2-aminoadipate transaminase: Tfu_1641.
- Glycine => L-Serine. 5,10-Methylenetetrahydrofolate + Glycine + H2O <=> Tetrahydrofolate + L-Serine (R00945, EC 2.1.2.1). Catalysed by glycine hydroxymethyltransferase: Tfu_2353.
- Glycine => Ammonia. Glycine + Tetrahydrofolate + NAD+ <=> 5,10-Methylenetetrahydrofolate + Ammonia + CO2 + NADH + H+ (R01221, EC 1.4.1.27). Catalysed by glycine cleavage system P protein (glycine dehydrogenase): Tfu_1398; dihydrolipoyl dehydrogenase: Tfu_0994; glycine cleavage system T protein (aminomethyltransferase): Tfu_2351; glycine cleavage system H protein: Tfu_2352.
- 2-Oxoglutarate + Glyoxylate => 2-Hydroxy-3-oxoadipate. 2-Hydroxy-3-oxoadipate + CO2 <=> 2-Oxoglutarate + Glyoxylate (R00474, EC 2.2.1.5). Catalysed by multifunctional 2-oxoglutarate metabolism enzyme: Tfu_0566.
- L-Glutamate => L-Glutamine. ATP + L-Glutamate + Ammonia <=> ADP + Orthophosphate + L-Glutamine (R00253, EC 6.3.1.2). Catalysed by glutamine synthetase: Tfu_0982, Tfu_0988.
- D-Glycerate <=> 2-Hydroxy-3-oxopropanoate. D-Glycerate + NAD+ <=> 2-Hydroxy-3-oxopropanoate + NADH + H+ (R01745, EC 1.1.1.60). Catalysed by 2-hydroxy-3-oxopropionate reductase: Tfu_1265.
- D-Glycerate <=> 2-Hydroxy-3-oxopropanoate. D-Glycerate + NADP+ <=> 2-Hydroxy-3-oxopropanoate + NADPH + H+ (R01747, EC 1.1.1.60). Catalysed by 2-hydroxy-3-oxopropionate reductase: Tfu_1265.
- D-Glycerate => 2-Phospho-D-glycerate. D-Glycerate + ATP <=> 2-Phospho-D-glycerate + ADP (R08572, EC 2.7.1.165). Catalysed by glycerate 2-kinase: Tfu_1010.
- Acetate => Acetyl-CoA. ATP + Acetate + CoA <=> AMP + Diphosphate + Acetyl-CoA (R00235, EC 6.2.1.1). Catalysed by acetyl-CoA synthetase: Tfu_1546, Tfu_2808, Tfu_2856.
- 4-Hydroxy-2-oxoglutarate <=> Pyruvate + Glyoxylate (R00470, EC 4.1.3.42). Catalysed by 2-dehydro-3-deoxyphosphogluconate aldolase / (4S)-4-hydroxy-2-oxoglutarate aldolase: Tfu_0188.
- N-Formylderivatives => Formate. 10-Formyltetrahydrofolate + H2O <=> Formate + Tetrahydrofolate (R00944, EC 3.5.1.10). Catalysed by formyltetrahydrofolate deformylase: Tfu_2356.

## Modules complete in this genome
- Glyoxylate cycle (M00012)
- Propanoyl-CoA metabolism, propanoyl-CoA => succinyl-CoA (M00741)
- Glycine cleavage system (M00621)
